Cysteine and methionine metabolism - Pseudomonas mosselii
KEGG pathway pmol00270
Organism: Pseudomonas mosselii (Prokaryotes > Bacteria > other Gammaproteobacteria > Pseudomonas)
Genes are placed on KEGG's reference pathway by orthology. The organism may not use every step.
Only part of this genome's gene assignments is listed here.
Class: Metabolism > Amino acid metabolism

Cysteine and methionine are sulfur-containing amino acids. Cysteine is synthesized from serine through different pathways in different organism groups. In bacteria and plants, cysteine is converted from serine (via acetylserine) by transfer of hydrogen sulfide. In animals, methionine-derived homocysteine is used as sulfur source and its condensation product with serine (cystathionine) is converted to cysteine. Cysteine is metabolized to pyruvate in multiple routes. Methionine is an essential amino acid, which animals cannot synthesize. In bacteria and plants, methionine is synthesized from aspartate. S-Adenosylmethionine (SAM), synthesized from methionine and ATP, is a methyl group donor in many important transfer reactions including DNA methylation for regulation of gene expression. SAM may also be used to regenerate methionine in the methionine salvage pathway.

## Cysteine biosynthesis, serine => cysteine (module M00021, complete in this genome)
Step 1: L-Serine <=> O-Acetyl-L-serine. L-Serine + Acetyl-CoA <=> O-Acetyl-L-serine + CoA (R00586, EC 2.3.1.30). Catalysed by serine O-acetyltransferase: cysE (CLJ08_08310).
Step 2: O-Acetyl-L-serine + Hydrogen sulfide => L-Cysteine. O-Acetyl-L-serine + Hydrogen sulfide <=> L-Cysteine + Acetate (R00897, EC 2.5.1.47). Catalysed by cysteine synthase: cysK (CLJ08_19560).

## Methionine biosynthesis, aspartate => homoserine => methionine (module M00017, partly present)
Step 1: L-Aspartate => 4-Phospho-L-aspartate. Reaction R00480.
Step 2: 4-Phospho-L-aspartate => L-Aspartate 4-semialdehyde. L-Aspartate 4-semialdehyde + Orthophosphate + NADP+ <=> 4-Phospho-L-aspartate + NADPH + H+ (R02291, EC 1.2.1.11). Catalysed by aspartate-semialdehyde dehydrogenase: asd (CLJ08_04555).
Step 3: L-Aspartate 4-semialdehyde <=> L-Homoserine. L-Homoserine + NAD+ <=> L-Aspartate 4-semialdehyde + NADH + H+ (R01773, EC 1.1.1.3). Catalysed by homoserine dehydrogenase: CLJ08_18465. Alternatively: L-Homoserine + NADP+ <=> L-Aspartate 4-semialdehyde + NADPH + H+ (R01775, EC 1.1.1.3). Catalysed by homoserine dehydrogenase: CLJ08_18465.
Step 4: L-Homoserine <=> O-Succinyl-L-homoserine. Succinyl-CoA + L-Homoserine <=> CoA + O-Succinyl-L-homoserine (R01777, EC 2.3.1.46). Catalysed by homoserine O-acetyltransferase/O-succinyltransferase: CLJ08_14470.
Step 5: O-Succinyl-L-homoserine => L-Cystathionine. Reaction R03260.
Step 6: From the product of step 3: L-Homoserine => O-Phospho-L-homoserine. Reaction R01771.
Step 7: O-Phospho-L-homoserine => L-Cystathionine. Reaction R13363.
Step 8: L-Cystathionine => L-Homocysteine. L-Cystathionine + H2O <=> L-Homocysteine + Ammonia + Pyruvate (R01286, EC 4.4.1.13). Catalysed by cysteine-S-conjugate beta-lyase: CLJ08_24175.
Step 9: L-Homocysteine => L-Methionine. Reaction R00946 or R04405.

## Further reactions
S-Methyl-5-thio-D-ribose 1-phosphate <=> S-Methyl-5-thio-D-ribulose 1-phosphate (R04420, EC 5.3.1.23). Catalysed by methylthioribose-1-phosphate isomerase: mtnA (CLJ08_05635).
1,2-Dihydroxy-5-(methylthio)pent-1-en-3-one => 4-Methylthio-2-oxobutanoic acid. 1,2-Dihydroxy-5-(methylthio)pent-1-en-3-one + Oxygen <=> 4-Methylthio-2-oxobutanoic acid + Formate (R07364, EC 1.13.11.54). Catalysed by 1,2-dihydroxy-3-keto-5-methylthiopentene dioxygenase: CLJ08_05310.
S-Adenosyl-L-methionine => S-Adenosyl-L-homocysteine. S-Adenosyl-L-methionine + DNA cytosine <=> S-Adenosyl-L-homocysteine + 5-Methylcytosine in DNA (R04858, EC 2.1.1.37). Catalysed by DNA (cytosine-5)-methyltransferase 1: CLJ08_23370.
L-Methionine => Methanethiol. L-Methionine + H2O <=> Methanethiol + Ammonia + 2-Oxobutanoate (R00654, EC 4.4.1.11). Catalysed by methionine-gamma-lyase: CLJ08_17580.
1,2-Dihydroxy-5-(methylthio)pent-1-en-3-one => 3-(Methylthio)propanoate. 1,2-Dihydroxy-5-(methylthio)pent-1-en-3-one + Oxygen <=> 3-(Methylthio)propanoate + Formate + CO (R07363, EC 1.13.11.53). Catalysed by 1,2-dihydroxy-3-keto-5-methylthiopentene dioxygenase: CLJ08_05310.
L-Homoserine => O-Acetyl-L-homoserine. Acetyl-CoA + L-Homoserine <=> CoA + O-Acetyl-L-homoserine (R01776, EC 2.3.1.31). Catalysed by homoserine O-acetyltransferase/O-succinyltransferase: CLJ08_14470.
L-Cysteine <=> Pyruvate. L-Cysteine + H2O <=> Hydrogen sulfide + Pyruvate + Ammonia (R00782, EC 4.4.1.13). Catalysed by cysteine-S-conjugate beta-lyase: CLJ08_24175.
Mercaptopyruvate => Pyruvate. Mercaptopyruvate + Thioredoxin <=> Hydrogen sulfide + Pyruvate + Thioredoxin disulfide (R03105, EC 2.8.1.2). Catalysed by thiosulfate/3-mercaptopyruvate sulfurtransferase: CLJ08_10105.
L-Cystine => Thiocysteine. L-Cystine + H2O <=> Pyruvate + Ammonia + Thiocysteine (R02408, EC 4.4.1.13). Catalysed by cysteine-S-conjugate beta-lyase: CLJ08_24175.
L-Serine => Dehydroalanine. L-Serine <=> Dehydroalanine + H2O (R00590, EC 4.3.1.17). Catalysed by L-serine/L-threonine ammonia-lyase: CLJ08_23560.
O-Phospho-L-serine => L-Cysteine. O-Phospho-L-serine + Hydrogen sulfide <=> L-Cysteine + Orthophosphate (R07274, EC 2.5.1.47). Catalysed by cysteine synthase: cysK.
(2R)-3-Sulfolactate <=> 3-Sulfopyruvate. (2R)-3-Sulfolactate + NAD+ <=> 3-Sulfopyruvate + NADH + H+ (R07136, EC 1.1.1.37). Catalysed by malate dehydrogenase: CLJ08_01775.

## Modules complete in this genome
Cysteine biosynthesis, serine => cysteine (M00021)
